Organism: Chryseobacterium defluvii. Proteins placed by automatic annotation (unreviewed entries).

Sub-pathway: L-homocysteine from S-adenosyl-L-homocysteine
Step 1 of 1: adenosylhomocysteinase (EC 3.13.2.1). Genes: ahcY (BCF58_0794, A0A495SMR7), ahcY (HNP38_001236, A0A840KDX5)
  S-adenosyl-L-homocysteine + H2O = L-homocysteine + adenosine [RHEA:21708]

Pathway: L-homocysteine biosynthesis (amino-acid biosynthesis) in Chryseobacterium defluvii.
